# Nucleotide excision repair - Cellulosilyticum lentocellum
KEGG pathway cle03420
Organism: Cellulosilyticum lentocellum (Prokaryotes > Bacteria > Clostridia > Cellulosilyticum)
Derived from the reference map by orthology, which does not show that the pathway is active here.
Class: Genetic Information Processing > Replication and repair

Nucleotide excision repair (NER) is a mechanism to recognize and repair bulky DNA damage caused by compounds, environmental carcinogens, and exposure to UV-light. In humans hereditary defects in the NER pathway are linked to at least three diseases: xeroderma pigmentosum (XP), Cockayne syndrome (CS), and trichothiodystrophy (TTD). The repair of damaged DNA involves at least 30 polypeptides within two different sub-pathways of NER known as transcription-coupled repair (TCR-NER) and global genome repair (GGR-NER). TCR refers to the expedited repair of lesions located in the actively transcribed strand of genes by RNA polymerase II (RNAP II). In GGR-NER the first step of damage recognition involves XPC-hHR23B complex together with XPE complex (in prokaryotes, uvrAB complex). The following steps of GGR-NER and TCR-NER are similar.

Genes:
* Clole_1104: transcription-repair coupling factor [K03723; EC 5.6.2.4]
* Clole_1645: excinuclease ABC, A subunit [K03701]
* Clole_4106: ABC transporter related protein [K03701]
* Clole_1638: excinuclease ABC, B subunit [K03702]
* Clole_1647: UvrABC system protein C [K03703]
* Clole_2230: Excinuclease ABC C subunit domain protein [K03703]
* Clole_2987: UvrD/REP helicase [K03657; EC 5.6.2.4]
* Clole_2188: UvrD/REP helicase [K03657; EC 5.6.2.4]
* Clole_4201: ATP-dependent DNA helicase replicase [K03657; EC 5.6.2.4]
* Clole_0395: viral RNA helicase 1 [K03657; EC 5.6.2.4]
* Clole_3175: UvrD/REP helicase [K03657; EC 5.6.2.4]
* Clole_2257: DNA polymerase III, epsilon subunit [K03657; EC 5.6.2.4]
* Clole_0225: UvrD/REP helicase [K03657; EC 5.6.2.4]
* Clole_2063: DNA polymerase I [K02335; EC 2.7.7.7]
* Clole_2985: DNA ligase, NAD-dependent [K01972; EC 6.5.1.2]
* Clole_3704: DEAD_2 domain protein [K10844; EC 5.6.2.3]

Related pathways:
* RNA polymerase
